Organism: Lotus japonicus
Source: MapMan bin assignment (MapMan store resource 543)

Genes assigned to this bin (1):
- lotjagi1g1v0697700

MapMan bin: Amino acid metabolism > aspartate group amino acid biosynthesis > aspartate-derived amino acids > lysine > diaminopimelate epimerase
Identifier: 4.2.2.3.4
Parent bin: Amino acid metabolism > aspartate group amino acid biosynthesis > aspartate-derived amino acids > lysine
